chlorophyll a degradation I

Organism: Eutrema salsugineum
Source: EsalsugineumCyc enzyme list, placed on PMN pathways by enzyme name (computationally predicted pathway/genome database)

Identifier: PWY-5098
Pathway class: Chlorophyll a Degradation
Evidence in the reference record: computational

Summary (from the reference record of this pathway):
General Information: Chlorophyll degradation, corresponding to the loss of green color, is an integral part of leaf senescence and fruit ripening [PMID 16113212, 15012204, 10767575, 12675736]. Chlorophyll degradation occurs in plastids and is divided into early steps which are common to all plants and lead to the production of a colourless, blue-fluorescing intermediate (primary fluorescent chlorophyll catabolite or pFCC) via the formation of a red chlorophyll catabolite (RCC). The final steps of chlorophyll catabolism are species-specific and involve a diversity of modifications of pFCC before the catabolites are finally stored in the vacuole in the form of NCCs [PMID 15012204, 16448336]. NCCs share a common tetrapyrrolic skeleton with an oxygenolytically opened porphyrin macrocycle, with peripheral, species-specific modification at several side chains within different NCCs. The final conversion of modified FCCs to NCCs is a non-enzymatic reaction catalyzed by the acidic vacuolar pH. Enzymatic steps: One of the first step of chlorophyll degradation is dephytylation, or removal of the phytol moiety of the compound. A substantial portion of this phytol remains esterified with fatty acids and with acetic acid, whilst the rest is photooxidatively converted into various isoprenoid compounds. This step is catalyzed by chlorophyllases which have been described in several plants species (for review see [PMID 16448336]) and acts primarily on chlorophyll a. The second enzyme of the pathway, Mg dechelatase, remains elusive. This enzyme catalyzes the release of Mg2+ from chlorophyllide a in exchange from two protons to form pheophorbide a. Since the purification of the protein has been unsuccessful and has led to the detection of a low-molecular-weight compound rather than a protein, the removal of Mg2+ from chlorophyllide a has been postulated to be performed by a 'Mg-dechelating substance', or MCS. It is uncertain whether MCS represents an active cofactor of Mg-dechelatase. The structure of either Mg-dechelatase or MCS remains to be determined [PMID 16448336]. The next two steps are decisive in the loss of green colour. The ring-opening of, and production of the first identifiable colourless product pFCC from pheophorbide a requires two proteins from gerontoplasts membranes and stroma. Opening of the ring through oxygenolysis of pheophorbide a is catalyzed by the membrane-localized, nonheme iron-containing monooxygenase, pheophorbide a oxygenase (PaO) which yields red bilin RCC. This compound is channeled to RCCR which further reduces it to form pFCC. Both enzymes use reduced ferredoxin as immediate electron donor[PMID 15012204].

Reactions in order:
1. chlorophyll a + H2O => H+ + chlorophyllide a + phytol (EC 3.1.1.14; RXN-7738)
   enzyme: Chlorophyllase, encoded by THHALV10008201M.G, THHALV10003248M.G
2. chlorophyllide a + 2 H+ => pheophorbide a + Mg2+ (EC 4.99.1.10; RXN-7739)
   enzyme: magnesium dechelatase, encoded by THHALV10025991M.G, THHALV10029210M.G, THHALV10011724M.G
3. pheophorbide a + dioxygen + 2 reduced ferredoxin [iron-sulfur] cluster + 2 H+ => epoxypheophorbide a + H2O + 2 oxidized ferredoxin [iron-sulfur] cluster (RXN-17252)
   enzyme: pheophorbide a oxygenase, encoded by THHALV10002475M.G, THHALV10000113M.G, THHALV10024869M.G
4. epoxypheophorbide a + H2O => red chlorophyll catabolite (RXN-17253; spontaneous)
5. red chlorophyll catabolite + 2 reduced ferredoxin [iron-sulfur] cluster + 2 H+ => primary fluorescent chlorophyll catabolite + 2 oxidized ferredoxin [iron-sulfur] cluster (EC 1.3.7.12; RXN-7741)
   enzyme: red chlorophyll catabolite reductase, encoded by THHALV10027845M.G, THHALV10027846M.G, THHALV10025731M.G
6. pheophorbide a + H2O + H+ => pyropheophorbide a + methanol + CO2 (EC 3.1.1.82; 3.1.1.82-RXN)
   enzyme: pheophorbidase, encoded by THHALV10026004M.G, THHALV10028772M.G
   follows step 2

Genes (13): THHALV10008201M.G, THHALV10003248M.G, THHALV10025991M.G, THHALV10029210M.G, THHALV10011724M.G, THHALV10002475M.G, THHALV10000113M.G, THHALV10024869M.G, THHALV10027845M.G, THHALV10027846M.G, THHALV10025731M.G, THHALV10026004M.G, THHALV10028772M.G
